Organism: Anthoceros agrestis
Source: MapMan bin assignment (PLAZA 5.0)

Genes assigned to this bin (1):
- AagrBONN_evm.TU.Sc2ySwM_344.3613

MapMan bin: Cell cycle organisation > mitosis and meiosis > meiotic recombination > meiotic initiation > chromosome axis protein (ASY3)
Identifier: 13.3.5.1.5
Parent bin: Cell cycle organisation > mitosis and meiosis > meiotic recombination > meiotic initiation
